MapMan bin: Protein translocation > chloroplast > thylakoid membrane Tat translocation system > component Tha4
Species: Triticum aestivum
Database: MapMan bin assignment (PLAZA 5.0)
Identifier: 23.1.6.2
Parent bin: Protein translocation > chloroplast > thylakoid membrane Tat translocation system

Genes assigned to this bin (3):
- TraesCS5A03G0905100
- TraesCS5B03G0956000
- TraesCS5D03G0867100
